Organism: Pleomorphomonas diazotrophica. Proteins placed by automatic annotation (unreviewed entries).

Member: phosphogluconate dehydratase (EC 4.2.1.12). Genes: edd (CXZ10_07090, A0A1I4S5A2)
  6-phospho-D-gluconate = 2-dehydro-3-deoxy-6-phospho-D-gluconate + H2O [RHEA:17277]

Pathway: Entner-Doudoroff pathway (carbohydrate metabolism) in Pleomorphomonas diazotrophica.
